Clusters of the STRING functional association network
Organism: Streptomyces sclerotialus

Mixed, incl. ABC-type maltose transporter activity, and Bacterial extracellular solute-binding protein: GCA_000720555_00240; GCA_000720555_00241; GCA_000720555_00242; GCA_000720555_00284; GCA_000720555_00285; GCA_000720555_00286; GCA_000720555_00287; GCA_000720555_00381; GCA_000720555_00382; GCA_000720555_00383; GCA_000720555_01001; GCA_000720555_01002; GCA_000720555_01003; GCA_000720555_01168; GCA_000720555_01169; GCA_000720555_01170; GCA_000720555_01421; GCA_000720555_04138; GCA_000720555_04139; GCA_000720555_04140; GCA_000720555_04166; GCA_000720555_04167; GCA_000720555_04168; GCA_000720555_04391; GCA_000720555_04392; GCA_000720555_04393; GCA_000720555_05250; GCA_000720555_05251; GCA_000720555_05252; GCA_000720555_05301; GCA_000720555_05766; GCA_000720555_05767; GCA_000720555_05768; GCA_000720555_05769; GCA_000720555_05906; GCA_000720555_05907; GCA_000720555_05908; GCA_000720555_06621; GCA_000720555_06622; GCA_000720555_06623; GCA_000720555_06734; GCA_000720555_06735; GCA_000720555_06736
ABC-type maltose transporter activity, and Bacterial extracellular solute-binding protein: GCA_000720555_00240; GCA_000720555_00241; GCA_000720555_00242; GCA_000720555_00381; GCA_000720555_00382; GCA_000720555_00383; GCA_000720555_01001; GCA_000720555_01002; GCA_000720555_01003; GCA_000720555_01168; GCA_000720555_01169; GCA_000720555_01170; GCA_000720555_01421; GCA_000720555_04138; GCA_000720555_04139; GCA_000720555_04140; GCA_000720555_04166; GCA_000720555_04167; GCA_000720555_04168; GCA_000720555_04391; GCA_000720555_04392; GCA_000720555_04393; GCA_000720555_05250; GCA_000720555_05251; GCA_000720555_05252; GCA_000720555_05301; GCA_000720555_05906; GCA_000720555_05907; GCA_000720555_05908; GCA_000720555_06621; GCA_000720555_06622; GCA_000720555_06623; GCA_000720555_06734; GCA_000720555_06735; GCA_000720555_06736
ABC-type maltose transporter activity, and Bacterial extracellular solute-binding protein: GCA_000720555_00240; GCA_000720555_00241; GCA_000720555_00242; GCA_000720555_00381; GCA_000720555_00382; GCA_000720555_00383; GCA_000720555_01001; GCA_000720555_01002; GCA_000720555_01003; GCA_000720555_01168; GCA_000720555_01169; GCA_000720555_01170; GCA_000720555_01421; GCA_000720555_04138; GCA_000720555_04139; GCA_000720555_04140; GCA_000720555_04391; GCA_000720555_04392; GCA_000720555_04393; GCA_000720555_05250; GCA_000720555_05251; GCA_000720555_05252; GCA_000720555_05301; GCA_000720555_06621; GCA_000720555_06622; GCA_000720555_06623; GCA_000720555_06734; GCA_000720555_06735; GCA_000720555_06736
Mixed, incl. ABC-type maltose transporter activity, and Bacterial extracellular solute-binding protein: GCA_000720555_00381; GCA_000720555_00382; GCA_000720555_00383; GCA_000720555_01001; GCA_000720555_01002; GCA_000720555_01003; GCA_000720555_01168; GCA_000720555_01169; GCA_000720555_01170; GCA_000720555_01421; GCA_000720555_04138; GCA_000720555_04139; GCA_000720555_04140; GCA_000720555_05250; GCA_000720555_05251; GCA_000720555_05252; GCA_000720555_06734; GCA_000720555_06735; GCA_000720555_06736
Mixed, incl. ABC-type maltose transporter activity, and TOBE domain: GCA_000720555_01001; GCA_000720555_01002; GCA_000720555_01003; GCA_000720555_01168; GCA_000720555_01169; GCA_000720555_01170; GCA_000720555_01421; GCA_000720555_04138; GCA_000720555_04139; GCA_000720555_04140; GCA_000720555_05250; GCA_000720555_05251; GCA_000720555_05252
Mixed, incl. TOBE domain, and Bacterial extracellular solute-binding protein: GCA_000720555_01001; GCA_000720555_01002; GCA_000720555_01003; GCA_000720555_01421; GCA_000720555_04138; GCA_000720555_04139; GCA_000720555_04140
ABC-type maltose transporter activity, and Bacterial extracellular solute-binding protein: GCA_000720555_01168; GCA_000720555_01169; GCA_000720555_01170; GCA_000720555_05250; GCA_000720555_05251; GCA_000720555_05252
ABC-type maltose transporter activity, and Bacterial extracellular solute-binding protein: GCA_000720555_00240; GCA_000720555_00241; GCA_000720555_00242; GCA_000720555_04391; GCA_000720555_04392; GCA_000720555_04393
Mixed, incl. Bacterial extracellular solute-binding protein, and ABC-type maltose transporter activity: GCA_000720555_04166; GCA_000720555_04167; GCA_000720555_04168; GCA_000720555_05906; GCA_000720555_05907; GCA_000720555_05908
Mixed, incl. Bacterial extracellular solute-binding protein, and Glycosyl hydrolase family 1: GCA_000720555_02048; GCA_000720555_02049; GCA_000720555_02050; GCA_000720555_02051; GCA_000720555_02052
Mixed, incl. Prolyl oligopeptidase family, and ABC-type maltose transporter activity: GCA_000720555_00169; GCA_000720555_00170; GCA_000720555_00171; GCA_000720555_00172; GCA_000720555_00174
MarR family, and Carbohydrate transport: GCA_000720555_06048; GCA_000720555_06049; GCA_000720555_06050; GCA_000720555_06051; GCA_000720555_06052
Mixed, incl. Cellulase activity, and Mannose metabolic process: GCA_000720555_02041; GCA_000720555_02042; GCA_000720555_02043; GCA_000720555_02044; GCA_000720555_02045
Mostly uncharacterized, incl. Phosphoglycerate dehydrogenase activity, and Ricin-type beta-trefoil: GCA_000720555_00514; GCA_000720555_00515; GCA_000720555_00516; GCA_000720555_00517; GCA_000720555_00518; GCA_000720555_00519; GCA_000720555_05115; GCA_000720555_05117; GCA_000720555_05118; GCA_000720555_05119; GCA_000720555_05120
Mixed, incl. Phosphoglycerate dehydrogenase activity, and Helix_turn_helix, Deoxyribose operon repressor: GCA_000720555_00514; GCA_000720555_00515; GCA_000720555_00516; GCA_000720555_00517; GCA_000720555_00518; GCA_000720555_00519
Mixed, incl. Ricin-type beta-trefoil, and ABC-type maltose transporter activity: GCA_000720555_05115; GCA_000720555_05117; GCA_000720555_05118; GCA_000720555_05119; GCA_000720555_05120
Mixed, incl. Methyltransferase domain, and CDP-Glycerol:Poly(glycerophosphate) glycerophosphotransferase: GCA_000720555_02975; GCA_000720555_02976; GCA_000720555_02977; GCA_000720555_02978; GCA_000720555_02979; GCA_000720555_02980
Mixed, incl. Activator, and Single cache domain 3: GCA_000720555_05456; GCA_000720555_05458; GCA_000720555_05459; GCA_000720555_05460; GCA_000720555_05461; GCA_000720555_05462; GCA_000720555_05463
Mixed, incl. Inositol catabolic process, and Glycosyl hydrolases family 43: GCA_000720555_01798; GCA_000720555_01801; GCA_000720555_01802; GCA_000720555_01803; GCA_000720555_01804; GCA_000720555_01805; GCA_000720555_01807; GCA_000720555_01810; GCA_000720555_01811; GCA_000720555_04595; GCA_000720555_04596; GCA_000720555_04597
Replisome, and PD-(D/E)XK nuclease superfamily: GCA_000720555_01292; GCA_000720555_01532; GCA_000720555_01947; GCA_000720555_01948; GCA_000720555_01962; GCA_000720555_03252; GCA_000720555_03323; GCA_000720555_03324; GCA_000720555_03507; GCA_000720555_03859; GCA_000720555_04352; GCA_000720555_04736; GCA_000720555_04737
Mixed, incl. Glycosyl hydrolases family 43, and Inositol catabolic process: GCA_000720555_01801; GCA_000720555_01802; GCA_000720555_01803; GCA_000720555_01804; GCA_000720555_01805; GCA_000720555_01807
Primosome, and PD-(D/E)XK nuclease superfamily: GCA_000720555_01292; GCA_000720555_01532; GCA_000720555_03252; GCA_000720555_03859; GCA_000720555_04352; GCA_000720555_04736; GCA_000720555_04737
Mixed, incl. Alpha-L-arabinofuranosidase C-terminus, and Glycosyl hydrolases family 43: GCA_000720555_01824; GCA_000720555_05869; GCA_000720555_05870; GCA_000720555_05871; GCA_000720555_05872; GCA_000720555_05873; GCA_000720555_05874; GCA_000720555_05875; GCA_000720555_05876; GCA_000720555_05877
Mixed, incl. Alpha-L-arabinofuranosidase C-terminus, and Glycosyl hydrolases family 43: GCA_000720555_01824; GCA_000720555_05872; GCA_000720555_05873; GCA_000720555_05874; GCA_000720555_05875
Mixed, incl. GDSL-like Lipase/Acylhydrolase family, and ABC-type maltose transporter activity: GCA_000720555_01788; GCA_000720555_01789; GCA_000720555_01790; GCA_000720555_01791; GCA_000720555_01792; GCA_000720555_01793
Mixed, incl. Oxidoreductase family, C-terminal alpha/beta domain, and Polyketide cyclase / dehydrase and lipid transport: GCA_000720555_02658; GCA_000720555_02659; GCA_000720555_02660; GCA_000720555_02661; GCA_000720555_02662; GCA_000720555_02663; GCA_000720555_02664; GCA_000720555_02665; GCA_000720555_02666; GCA_000720555_03180; GCA_000720555_03181; GCA_000720555_03182; GCA_000720555_03183; GCA_000720555_03184
Mixed, incl. Oxidoreductase family, C-terminal alpha/beta domain, and ABC-type maltose transporter activity: GCA_000720555_02658; GCA_000720555_02659; GCA_000720555_02660; GCA_000720555_02661; GCA_000720555_02662; GCA_000720555_02663; GCA_000720555_02664
Xylose isomerase-like TIM barrel, and 4-hydroxy-tetrahydrodipicolinate synthase activity: GCA_000720555_03180; GCA_000720555_03181; GCA_000720555_03182; GCA_000720555_03183; GCA_000720555_03184
Mostly uncharacterized, incl. Family 4 glycosyl hydrolase, and BadF/BadG/BcrA/BcrD ATPase family: GCA_000720555_03115; GCA_000720555_03119; GCA_000720555_03120; GCA_000720555_03121; GCA_000720555_03122; GCA_000720555_03123; GCA_000720555_03124; GCA_000720555_03126; GCA_000720555_03127; GCA_000720555_03128; GCA_000720555_03129; GCA_000720555_03130; GCA_000720555_03131; GCA_000720555_03132
Mixed, incl. Family 4 glycosyl hydrolase, and BadF/BadG/BcrA/BcrD ATPase family: GCA_000720555_03120; GCA_000720555_03121; GCA_000720555_03122; GCA_000720555_03123; GCA_000720555_03124
Mixed, incl. Magnesium chelatase activity, and Tuberculosis: GCA_000720555_03126; GCA_000720555_03127; GCA_000720555_03128; GCA_000720555_03129; GCA_000720555_03130; GCA_000720555_03131; GCA_000720555_03132
Hydrolase activity, hydrolyzing O-glycosyl compounds, and Pectinesterase activity: GCA_000720555_00173; GCA_000720555_00175; GCA_000720555_00178; GCA_000720555_00190; GCA_000720555_00191; GCA_000720555_00229; GCA_000720555_00288; GCA_000720555_00289; GCA_000720555_00294; GCA_000720555_00380; GCA_000720555_00400; GCA_000720555_00549; GCA_000720555_00563; GCA_000720555_00758; GCA_000720555_00947; GCA_000720555_01000; GCA_000720555_01004; GCA_000720555_01005; GCA_000720555_01174; GCA_000720555_01437; GCA_000720555_01794; GCA_000720555_01797; GCA_000720555_01806; GCA_000720555_01808; GCA_000720555_01809; GCA_000720555_01818; GCA_000720555_02009; GCA_000720555_02090; GCA_000720555_02092; GCA_000720555_02105; GCA_000720555_02111; GCA_000720555_02139; GCA_000720555_02270; GCA_000720555_02329; GCA_000720555_02623; GCA_000720555_02653; GCA_000720555_02859; GCA_000720555_02888; GCA_000720555_02963; GCA_000720555_03113; GCA_000720555_03838; GCA_000720555_03983; GCA_000720555_04169; GCA_000720555_04302; GCA_000720555_05116; GCA_000720555_05772; GCA_000720555_05773; GCA_000720555_05779; GCA_000720555_06023; GCA_000720555_06294; GCA_000720555_06308; GCA_000720555_06432; GCA_000720555_06732; GCA_000720555_06782; GCA_000720555_06864; GCA_000720555_06865; GCA_000720555_06866
Mixed, incl. Polysaccharide degradation, and Fibronectin type III-like domain: GCA_000720555_00173; GCA_000720555_00175; GCA_000720555_00178; GCA_000720555_00190; GCA_000720555_00191; GCA_000720555_00229; GCA_000720555_00294; GCA_000720555_00380; GCA_000720555_00563; GCA_000720555_00758; GCA_000720555_00947; GCA_000720555_01000; GCA_000720555_01004; GCA_000720555_01005; GCA_000720555_01174; GCA_000720555_01437; GCA_000720555_01794; GCA_000720555_01797; GCA_000720555_01806; GCA_000720555_01808; GCA_000720555_01809; GCA_000720555_02009; GCA_000720555_02090; GCA_000720555_02092; GCA_000720555_02623; GCA_000720555_02859; GCA_000720555_02888; GCA_000720555_02963; GCA_000720555_05772; GCA_000720555_05773; GCA_000720555_06023; GCA_000720555_06294; GCA_000720555_06308; GCA_000720555_06432; GCA_000720555_06782; GCA_000720555_06864; GCA_000720555_06865; GCA_000720555_06866
Mixed, incl. Polysaccharide degradation, and Fibronectin type III-like domain: GCA_000720555_00173; GCA_000720555_00178; GCA_000720555_00229; GCA_000720555_00294; GCA_000720555_00380; GCA_000720555_00563; GCA_000720555_00758; GCA_000720555_00947; GCA_000720555_01000; GCA_000720555_01004; GCA_000720555_01005; GCA_000720555_01437; GCA_000720555_01794; GCA_000720555_01797; GCA_000720555_01806; GCA_000720555_01808; GCA_000720555_01809; GCA_000720555_02009; GCA_000720555_02090; GCA_000720555_02092; GCA_000720555_02623; GCA_000720555_02859; GCA_000720555_02888; GCA_000720555_05772; GCA_000720555_05773; GCA_000720555_06023; GCA_000720555_06294; GCA_000720555_06308; GCA_000720555_06432; GCA_000720555_06782; GCA_000720555_06864; GCA_000720555_06865; GCA_000720555_06866
Mixed, incl. Polysaccharide degradation, and Fibronectin type III-like domain: GCA_000720555_00173; GCA_000720555_00178; GCA_000720555_00229; GCA_000720555_00294; GCA_000720555_00380; GCA_000720555_00947; GCA_000720555_01000; GCA_000720555_01004; GCA_000720555_01005; GCA_000720555_01437; GCA_000720555_01794; GCA_000720555_01797; GCA_000720555_01806; GCA_000720555_01808; GCA_000720555_01809; GCA_000720555_02009; GCA_000720555_02090; GCA_000720555_02092; GCA_000720555_02623; GCA_000720555_02859; GCA_000720555_02888; GCA_000720555_05772; GCA_000720555_05773; GCA_000720555_06023; GCA_000720555_06294; GCA_000720555_06308; GCA_000720555_06432; GCA_000720555_06782
Fibronectin type III-like domain, and Cellulose degradation: GCA_000720555_00173; GCA_000720555_00178; GCA_000720555_00229; GCA_000720555_01000; GCA_000720555_01004; GCA_000720555_02009; GCA_000720555_02623; GCA_000720555_02859; GCA_000720555_06308; GCA_000720555_06432; GCA_000720555_06782
